A KEGG organism pathway
Organism: Aeropyrum pernix (Prokaryotes > Archaea > Thermoproteota > Aeropyrum)
Projected from a reference pathway through KEGG orthologs, so not all of it need apply to this organism.

Genes
APE_0162: DNA polymerase sliding clamp A [K04802]
APE_0441.1: DNA polymerase sliding clamp B2 [K04802]
APE_2182: DNA polymerase sliding clamp B1 [K04802]
APE_1094.1: ADP-dependent DNA ligase [K10747; EC 6.5.1.1, 6.5.1.6, 6.5.1.7]

This pathway is Mismatch repair - Aeropyrum pernix.
KEGG pathway ape03430
Class: Genetic Information Processing > Replication and repair

DNA mismatch repair (MMR) is a highly conserved biological pathway that plays a key role in maintaining genomic stability. MMR corrects DNA mismatches generated during DNA replication, thereby preventing mutations from becoming permanent in dividing cells. MMR also suppresses homologous recombination and was recently shown to play a role in DNA damage signaling. Defects in MMR are associated with genome-wide instability, predisposition to certain types of cancer including HNPCC, resistance to certain chemotherapeutic agents, and abnormalities in meiosis and sterility in mammalian systems. The Escherichia coli MMR pathway has been extensively studied and is well characterized. In E. coli, the mismatch-activated MutS-MutL-ATP complex licenses MutH to incise the nearest unmethylated GATC sequence. UvrD and an exonuclease generate a gap. This gap is filled by pol III and DNA ligase. The GATC sites are then methylated by Dam. Several human MMR proteins have been identified based on their homology to E. coli MMR proteins. These include human homologs of MutS and MutL. Although E. coli MutS and MutL proteins are homodimers, human MutS and MutL homologs are heterodimers. The role of hemimethylated dGATC sites as a signal for strand discrimination is not conserved from E. coli to human. Human MMR is presumed to be nick-directed in vivo, and is thought to discriminate daughter and template strands using a strand-specific nick.
